Cholesterol 24-hydroxylase (Cytochrome P450 3A9, Cyp3a9, UniProt Q64631)

Organism: Rattus norvegicus
EC: 1.14.14.1

Function
This isozyme seems to be implicated in olfaction. Active in the demethylation of erythromycin as well as benzphetamine.

Reactions catalysed
Cholesterol + NADPH + Oxygen => 24-Hydroxycholesterol + NADP + Water